# Bacterial chemotaxis - Thermotoga neapolitana
KEGG pathway tna02030
Organism: Thermotoga neapolitana (Prokaryotes > Bacteria > Thermotogota > Thermotoga)
The steps and any description are KEGG's general ones. This genome's genes are matched to them by orthology.
Class: Cellular Processes > Cell motility

Interactions and regulation (reference wiring, genes placed by orthology):
Key: -> activation, -| inhibition, => induced expression, =| repressed expression, --- binding, -+- dissociation, ..> indirect effect, -/- lost interaction, ... state change.
CTN_1883 [cheA] -> CTN_1885 [cheY]; CTN_0261 [cheB] (phosphorylation)
CTN_0261 [cheB] -> CTN_1065 [mcp] group (CTN_1065 [mcp], CTN_1554 [mcp], CTN_0672 [mcp], CTN_1657 [mcp]) (demethylation, inhibition)
CTN_1065 [mcp] group -> the complex of CTN_1866 [cheW]/CTN_1884 [cheW] + CTN_1883 [cheA]
CTN_1885 [cheY] ..> the complex of CTN_1906 [fliN] + CTN_1907 [fliM] + CTN_0465 [fliG]
CTN_1885 [cheY] -+- CTN_1671 [cheC]
CTN_1671 [cheC] --- CTN_1672 [cheD]
CTN_1672 [cheD] -> CTN_1065 [mcp] group
the complex of CTN_1906 [fliN] + CTN_1907 [fliM] + CTN_0465 [fliG] ..> the complex of CTN_1910 [motA] + CTN_1909 [motB]
CTN_0209 [cheR] -> CTN_1065 [mcp] group (methylation, inhibition)
CTN_0840 [cheX] -| CTN_1885 [cheY] (dephosphorylation)
CTN_1906 [fliN] -| CTN_1885 [cheY] (dephosphorylation)
Maltose -> CTN_0765 [malE]/CTN_1367 [malE]
D-Ribose -> CTN_0576 [rbsB] group (CTN_0576 [rbsB], CTN_1618 [rbsB], CTN_0777 [rbsB], CTN_0364 [rbsB], CTN_0360 [rbsB])

Genes:
CTN_1065: Methyl-accepting chemotaxis protein 4 [K03406]
CTN_1554: Methyl-accepting chemotaxis sensory transducer precursor [K03406]
CTN_0672: Methyl-accepting chemotaxis protein [K03406]
CTN_1657: Methyl-accepting chemotaxis protein [K03406]
CTN_0765: Maltose ABC transporter, periplasmic maltose-binding protein [K10108]
CTN_1367: Extracellular solute-binding protein family 1 precursor [K10108]
CTN_0576: Sugar ABC transporter, periplasmic sugar-binding protein [K10439]
CTN_1618: Ribose ABC transporter, periplasmic ribose-binding protein [K10439]
CTN_0777: Periplasmic binding protein/LacI transcriptional regulator precursor [K10439]
CTN_0364: putative periplasmic binding protein [K10439]
CTN_0360: Monosaccharide-transporting ATPase precursor [K10439]
CTN_1883: Chemotaxis protein cheA [K03407; EC 2.7.13.3]
CTN_1866: Purine-binding chemotaxis protein [K03408]
CTN_1884: Chemotaxis protein cheW [K03408]
CTN_1885: Chemotaxis protein cheY [K03413]
CTN_1671: CheY-P phosphatase cheC [K03410]
CTN_0840: CheY-P phosphatase cheX [K03409]
CTN_0261: Chemotaxis response regulator protein-glutamate methylesterase [K03412; EC 3.1.1.61, 3.5.1.44]
CTN_1672: Chemoreceptor glutamine deamidase cheD [K03411; EC 3.5.1.44]
CTN_0209: Chemotaxis protein methyltransferase [K00575; EC 2.1.1.80]
CTN_0465: Flagellar motor switch protein fliG [K02410]
CTN_1907: Flagellar motor switch protein FliM [K02416]
CTN_1906: CheC, inhibitor of MCP methylation [K02417]
CTN_1910: Motility protein A [K02556]
CTN_1909: Motility protein B [K02557]
